Succinyl-CoA degradation in Mycobacterium [tuberculosis] TKK-01-0051

Class: Ketone metabolism. Proteins placed by automatic annotation (unreviewed entries).

Other members. Genes: K875_00824 (A0A051UGH5)
